Pathway: Fatty acid degradation - Gottschalkia acidurici
KEGG pathway cad00071
Organism: Gottschalkia acidurici (Prokaryotes > Bacteria > other Bacillota > Gottschalkia)
Derived from the reference map by orthology, which does not show that the pathway is active here.
Class: Metabolism > Lipid metabolism

Reactions
  Primary alcohol <=> Aldehyde. Primary alcohol + NAD+ <=> Aldehyde + NADH + H+ (R00623, EC 1.1.1.1). Catalysed by S-(hydroxymethyl)glutathione dehydrogenase / alcohol dehydrogenase: adhB (Curi_c26880).
  Aldehyde <=> Fatty acid. Aldehyde + NAD+ + H2O <=> Fatty acid + NADH + H+ (R00631, EC 1.2.1.3). Catalysed by aldehyde dehydrogenase (NAD+): alkH (Curi_c27520).
